2-deoxy-D-ribose 1-phosphate degradation in Tsukamurella paurometabola DSM 20162

Class: Carbohydrate degradation. Proteins placed by automatic annotation (unreviewed entries).

Sub-pathway: D-glyceraldehyde 3-phosphate and acetaldehyde from 2-deoxy-alpha-D-ribose 1-phosphate
Step 2 of 2: deoxyribose-phosphate aldolase (EC 4.1.2.4). Genes: deoC (Tpau_3653, D5UXZ4)
  2-deoxy-D-ribose 5-phosphate = D-glyceraldehyde 3-phosphate + acetaldehyde [RHEA:12821]
